# RNA processing > pre-mRNA splicing > U1/U2/U4/U5-associated Sm accessory ribonucleoprotein complex

Organism: Populus trichocarpa
Source: MapMan bin assignment (PLAZA 5.0)

RNA processing > pre-mRNA splicing > U1/U2/U4/U5-associated Sm accessory ribonucleoprotein complex > component Sm-B (2):
- LOC18095770 (uncharacterized LOC18095770)
- LOC18103474 (uncharacterized LOC18103474)

RNA processing > pre-mRNA splicing > U1/U2/U4/U5-associated Sm accessory ribonucleoprotein complex > component Sm-D1 (2):
LOC7464668 LOC7480704

RNA processing > pre-mRNA splicing > U1/U2/U4/U5-associated Sm accessory ribonucleoprotein complex > component Sm-D2 (2):
- LOC7478843 (uncharacterized LOC7478843)
- LOC7491301 (uncharacterized LOC7491301)

RNA processing > pre-mRNA splicing > U1/U2/U4/U5-associated Sm accessory ribonucleoprotein complex > component Sm-D3 (2):
- LOC7494696 (small nuclear ribonucleoprotein SmD3b)
- LOC7474576 (small nuclear ribonucleoprotein SmD3b)

RNA processing > pre-mRNA splicing > U1/U2/U4/U5-associated Sm accessory ribonucleoprotein complex > component Sm-E (2):
- LOC18100540 (uncharacterized LOC18100540)
- LOC18107772 (uncharacterized LOC18107772)

RNA processing > pre-mRNA splicing > U1/U2/U4/U5-associated Sm accessory ribonucleoprotein complex > component Sm-F (1):
- LOC7461580 (probable small nuclear ribonucleoprotein F)

RNA processing > pre-mRNA splicing > U1/U2/U4/U5-associated Sm accessory ribonucleoprotein complex > component Sm-G (2):
LOC7492248, LOC7465260

Identifier: 16.2.2
Parent bin: RNA processing > pre-mRNA splicing
Child terms with annotated genes: RNA processing > pre-mRNA splicing > U1/U2/U4/U5-associated Sm accessory ribonucleoprotein complex > component Sm-B (2); RNA processing > pre-mRNA splicing > U1/U2/U4/U5-associated Sm accessory ribonucleoprotein complex > component Sm-D1 (2); RNA processing > pre-mRNA splicing > U1/U2/U4/U5-associated Sm accessory ribonucleoprotein complex > component Sm-D2 (2); RNA processing > pre-mRNA splicing > U1/U2/U4/U5-associated Sm accessory ribonucleoprotein complex > component Sm-D3 (2); RNA processing > pre-mRNA splicing > U1/U2/U4/U5-associated Sm accessory ribonucleoprotein complex > component Sm-E (2); RNA processing > pre-mRNA splicing > U1/U2/U4/U5-associated Sm accessory ribonucleoprotein complex > component Sm-F (1); RNA processing > pre-mRNA splicing > U1/U2/U4/U5-associated Sm accessory ribonucleoprotein complex > component Sm-G (2)
